Lipopolysaccharide biosynthesis in Buttiauxella izardii

Class: Bacterial outer membrane biogenesis. Proteins placed by automatic annotation (unreviewed entries).

Member: 3-deoxy-manno-octulosonate-8-phosphatase (EC 3.1.3.45). Genes: kdsC (D6029_09845, A0A3A5JU44)
  3-deoxy-alpha-D-manno-2-octulosonate-8-phosphate + H2O = 3-deoxy-alpha-D-manno-oct-2-ulosonate + phosphate [RHEA:11500]
Member: 3-deoxy-8-phosphooctulonate synthase (EC 2.5.1.55). Genes: kdsA (D6029_04670, A0A3A5JVY1)
  D-arabinose 5-phosphate + phosphoenolpyruvate + H2O = 3-deoxy-alpha-D-manno-2-octulosonate-8-phosphate + phosphate [RHEA:14053]
Member: UDP-glucuronic acid oxidase (UDP-4-keto-hexauronic acid decarboxylating) (EC 1.1.1.305); UDP-4-amino-4-deoxy-L-arabinose formyltransferase (EC 2.1.2.13). Genes: arnA (D6029_00585, A0A3A5JZY6)
  UDP-alpha-D-glucuronate + NAD(+) = UDP-beta-L-threo-pentopyranos-4-ulose + CO2 + NADH [RHEA:24702]
  UDP-4-amino-4-deoxy-beta-L-arabinose + (6R)-10-formyltetrahydrofolate = UDP-4-deoxy-4-formamido-beta-L-arabinose + (6S)-5,6,7,8-tetrahydrofolate + H(+) [RHEA:24706]
Member: UDP-4-amino-4-deoxy-L-arabinose aminotransferase (EC 2.6.1.87). Genes: arnB (D6029_00575, A0A3A5K0R3)
  UDP-4-amino-4-deoxy-beta-L-arabinose + 2-oxoglutarate = UDP-beta-L-threo-pentopyranos-4-ulose + L-glutamate [RHEA:24710]
Member: undecaprenyl-phosphate 4-deoxy-4-formamido-L-arabinose transferase (EC 2.4.2.53). Genes: arnC (D6029_00580, A0A3A5JYA1)
  UDP-4-deoxy-4-formamido-beta-L-arabinose + di-trans,octa-cis-undecaprenyl phosphate = 4-deoxy-4-formamido-alpha-L-arabinopyranosyl di-trans,octa-cis-undecaprenyl phosphate + UDP [RHEA:27722]
Member: 4-deoxy-4-formamido-L-arabinose-phosphoundecaprenol deformylase (EC 3.5.1.n3). Genes: arnD (D6029_00590, A0A3A5JYU9)
  4-deoxy-4-formamido-alpha-L-arabinopyranosyl di-trans,octa-cis-undecaprenyl phosphate + H2O = 4-amino-4-deoxy-alpha-L-arabinopyranosyl di-trans,octa-cis-undecaprenyl phosphate + formate [RHEA:27734]
Member: Kdo2-lipid IVA acyltransferase (EC 2.3.1.241). Genes: lpxL (D6029_20440, A0A3A5JS26)
  an alpha-Kdo-(2->4)-alpha-Kdo-(2->6)-lipid IVA + a fatty acyl-[ACP] = an alpha-Kdo-(2->4)-alpha-Kdo-(2->6)-(acyl)-lipid IVA + holo-[ACP] [RHEA:69396]
Member: acyl-Kdo2-lipid IVA acyltransferase (EC 2.3.1.243). Genes: msbB (D6029_14415, A0A3A5JNT2)
  an alpha-Kdo-(2->4)-alpha-Kdo-(2->6)-(acyl)-lipid IVA + a fatty acyl-[ACP] = an alpha-Kdo-(2->4)-alpha-Kdo-(2->6)-lipid A + holo-[ACP] [RHEA:69400]
Member: Kdo2-lipid IVA palmitoleoyltransferase (EC 2.3.1.242). Genes: lpxP (D6029_09105, A0A3A5JS55)
  an alpha-Kdo-(2->4)-alpha-Kdo-(2->6)-lipid IVA + a fatty acyl-[ACP] = an acyl-alpha-Kdo-(2->4)-alpha-Kdo-(2->6)-lipid IVA + holo-[ACP] [RHEA:74287]
Member: Kdo2-lipid A phosphotransferase (EC 2.7.4.29). Genes: lpxT (D6029_16270, A0A3A5JMG4)
  an alpha-Kdo-(2->4)-alpha-Kdo-(2->6)-lipid A + di-trans,octa-cis-undecaprenyl diphosphate = an alpha-D-Kdo-(2->4)-alpha-D-Kdo-(2->6)-lipid A 1-diphosphate + di-trans,octa-cis-undecaprenyl phosphate [RHEA:74291]
Other members. Genes: arnF (D6029_00605, A0A3A5K0S6), arnE (D6029_00600, A0A3A5KAL7)
